Riboflavin biosynthesis in Clostridium fermenticellae

Class: Cofactor biosynthesis. Proteins placed by automatic annotation (unreviewed entries).

Sub-pathway: 2-hydroxy-3-oxobutyl phosphate from D-ribulose 5-phosphate
Step 1 of 1: 3,4-dihydroxy-2-butanone-4-phosphate synthase (EC 4.1.99.12); GTP cyclohydrolase II (EC 3.5.4.25). Genes: ribBA (D4Z93_10510, A0A386H5T6)
  D-ribulose 5-phosphate = (2S)-2-hydroxy-3-oxobutyl phosphate + formate + H(+) [RHEA:18457]
  GTP + 4 H2O = 2,5-diamino-6-hydroxy-4-(5-phosphoribosylamino)-pyrimidine + formate + 2 phosphate + 3 H(+) [RHEA:23704]

Sub-pathway: 5-amino-6-(D-ribitylamino)uracil from GTP
Step 2 of 4: diaminohydroxyphosphoribosylaminopyrimidine deaminase (EC 3.5.4.26); 5-amino-6-(5-phosphoribosylamino)uracil reductase (EC 1.1.1.193). Genes: ribD (D4Z93_10520, A0A386H7C7)
  2,5-diamino-6-hydroxy-4-(5-phosphoribosylamino)-pyrimidine + H2O + H(+) = 5-amino-6-(5-phospho-D-ribosylamino)uracil + NH4(+) [RHEA:21868]
  5-amino-6-(5-phospho-D-ribitylamino)uracil + NADP(+) = 5-amino-6-(5-phospho-D-ribosylamino)uracil + NADPH + H(+) [RHEA:17845]

Sub-pathway: riboflavin from 2-hydroxy-3-oxobutyl phosphate and 5-amino-6-(D-ribitylamino)uracil
Step 1 of 2: 6,7-dimethyl-8-ribityllumazine synthase (EC 2.5.1.78). Genes: ribH (D4Z93_10505, A0A386H598)
  (2S)-2-hydroxy-3-oxobutyl phosphate + 5-amino-6-(D-ribitylamino)uracil = 6,7-dimethyl-8-(1-D-ribityl)lumazine + phosphate + 2 H2O + H(+) [RHEA:26152]
